UMP biosynthesis via salvage pathway in Micromonospora chersina

Class: Pyrimidine metabolism. Proteins placed by automatic annotation (unreviewed entries).

Sub-pathway: UMP from uracil
Step 1 of 1: uracil phosphoribosyltransferase (EC 2.4.2.9). Genes: GA0070603_3217 (A0A1C6V5P9)
  UMP + diphosphate = 5-phospho-alpha-D-ribose 1-diphosphate + uracil [RHEA:13017]
